RNA degradation - Pseudomonas sediminis
KEGG pathway psej03018
Organism: Pseudomonas sediminis (Prokaryotes > Bacteria > other Gammaproteobacteria > Pseudomonas)
The steps and any description are KEGG's general ones. This genome's genes are matched to them by orthology.
Class: Genetic Information Processing > Folding, sorting and degradation

The correct processing, quality control and turnover of cellular RNA molecules are critical to many aspects in the expression of genetic information. In eukaryotes, two major pathways of mRNA decay exist and both pathways are initiated by poly(A) shortening of the mRNA. In the 5' to 3' pathway, this is followed by decapping which then permits the 5' to 3' exonucleolytic degradation of transcripts. In the 3' to 5' pathway, the exosome, a large multisubunit complex, plays a key role. The exosome exists in archaeal cells, too. In bacteria, endoribonuclease E, a key enzyme involved in RNA decay and processing, organizes a protein complex called degradosome. RNase E or R interacts with the phosphate-dependent exoribonuclease polynucleotide phosphorylase, DEAD-box helicases, and additional factors in the RNA-degrading complex.

Genes
  HNQ25_03550: RNA pyrophosphohydrolase [K08311; EC 3.6.1.-]
  rne (HNQ25_16340): ribonuclease E [K08300; EC 3.1.26.12]
  rhlB (HNQ25_07075): ATP-dependent RNA helicase RhlB [K03732; EC 5.6.2.7]
  eno (HNQ25_09510): phosphopyruvate hydratase [K01689; EC 4.2.1.11]
  pnp (HNQ25_06690): polyribonucleotide nucleotidyltransferase [K00962; EC 2.7.7.8]
  HNQ25_05960: DEAD/DEAH box helicase [K11927; EC 5.6.2.7]
  HNQ25_22300: DEAD/DEAH box helicase [K11927; EC 5.6.2.7]
  rnr (HNQ25_21130): ribonuclease R [K12573; EC 3.1.13.1]
  HNQ25_13235: DEAD/DEAH box helicase [K05592; EC 5.6.2.7]
  recQ (HNQ25_15215): DNA helicase RecQ [K03654; EC 5.6.2.4]
  HNQ25_22525: RecQ family ATP-dependent DNA helicase [K03654; EC 5.6.2.4]
  rho (HNQ25_22830): transcription termination factor Rho [K03628]
  dnaK (HNQ25_06580): molecular chaperone DnaK [K04043]
  groL (HNQ25_06280): chaperonin GroEL [K04077; EC 5.6.1.7]
  hfq (HNQ25_21180): RNA chaperone Hfq [K03666]
  ppk1 (HNQ25_22875): polyphosphate kinase 1 [K00937; EC 2.7.4.1]
  HNQ25_06755: polynucleotide adenylyltransferase PcnB [K00970; EC 2.7.7.19]
